alpha-Linolenic acid metabolism - Thalassobaculum sp. OXR-137
KEGG pathway thar00592
Organism: Thalassobaculum sp. OXR-137 (Prokaryotes > Bacteria > Alphaproteobacteria > Thalassobaculum)
Projected from a reference pathway through KEGG orthologs, so not all of it need apply to this organism.
Class: Metabolism > Lipid metabolism

[Reactions]
- 3-Oxo-OPC8-CoA => OPC6-CoA. OPC6-CoA + Acetyl-CoA <=> CoA + 3-Oxo-OPC8-CoA (R07891, EC 2.3.1.16). Catalysed by acetyl-CoA acyltransferase: T8K17_20015.
- 3-Oxo-OPC6-CoA => OPC4-CoA. OPC4-CoA + Acetyl-CoA <=> CoA + 3-Oxo-OPC6-CoA (R07895, EC 2.3.1.16). Catalysed by acetyl-CoA acyltransferase: T8K17_20015.
- 3-Oxo-OPC4-CoA => (+)-7-Isojasmonic acid CoA. (+)-7-Isojasmonic acid CoA + Acetyl-CoA <=> CoA + 3-Oxo-OPC4-CoA (R07899, EC 2.3.1.16). Catalysed by acetyl-CoA acyltransferase: T8K17_20015.
